Ribosome - Rhizobium sophoriradicis CC511
KEGG pathway rsop03010
Organism: Rhizobium sophoriradicis CC511 (Prokaryotes > Bacteria > Alphaproteobacteria > Hyphomicrobiales)
Projected from a reference pathway through KEGG orthologs, so not all of it need apply to this organism.
Only part of this genome's gene assignments is listed here.
Class: Genetic Information Processing > Translation

## Genes
* rplK (N2597_06705): large subunit ribosomal protein L11 [K02867]
* rplN (N2597_06815): large subunit ribosomal protein L14 [K02874]
* rplO (N2597_06860): 50S ribosomal protein L15 [K02876]
* rplP (N2597_06800): large subunit ribosomal protein L16 [K02878]
* rplX (N2597_06820): large subunit ribosomal protein L24 [K02895]
* rpmB (N2597_18530): large subunit ribosomal protein L28 [K02902]
* rplC (N2597_06765): large subunit ribosomal protein L3 [K02906]
* rpmE (N2597_16895): large subunit ribosomal protein L31 [K02909]
* rpmG (N2597_06545): large subunit ribosomal protein L33 [K02913]
* ykgO (N2597_17090): large subunit ribosomal protein L36 [K02919]
* rplI (N2597_05605): large subunit ribosomal protein L9 [K02939]
* rpsA (N2597_20725): small subunit ribosomal protein S1 [K02945]
* rpsL (N2597_06740): small subunit ribosomal protein S12 [K02950]
* rpsS (N2597_06785): small subunit ribosomal protein S19 [K02965]
* rpsB (N2597_08450): small subunit ribosomal protein S2 [K02967]
* rpsF (N2597_05620): small subunit ribosomal protein S6 [K02990]
* rpsG (N2597_06745): small subunit ribosomal protein S7 [K02992]
* rpsH (N2597_06835): small subunit ribosomal protein S8 [K02994]
* rpsI (N2597_06240): small subunit ribosomal protein S9 [K02996]
